Pathway: Fluorobenzoate degradation - Clavibacter phaseoli
KEGG pathway cpha00364
Organism: Clavibacter phaseoli (Prokaryotes > Bacteria > Actinomycetota > Clavibacter)
Projected from a reference pathway through KEGG orthologs, so not all of it need apply to this organism.
Class: Metabolism > Xenobiotics biodegradation and metabolism

Reactions
- 5-Fluoromuconolactone => 2-Maleylacetate. 5-Fluoromuconolactone + H2O <=> 2-Maleylacetate + Hydrofluoric acid (R08120, EC 3.1.1.45). Catalysed by carboxymethylenebutenolidase: FGI33_05625, FGI33_13435.
- 4-Fluoromuconolactone => 2-Maleylacetate. 4-Fluoromuconolactone + H2O <=> 2-Maleylacetate + Hydrofluoric acid (R08121, EC 3.1.1.45). Catalysed by carboxymethylenebutenolidase: FGI33_05625, FGI33_13435.
